Pyrimidine metabolism in Lelliottia amnigena
Subsystem of Lelliottia_amnigena_S10_bc10_testmultiplegenomes (TheMEMOLab/SalmonMicrobialGenomeAtlas_SMGA), a genome-scale metabolic model of Lelliottia amnigena. It holds 75 reactions and 55 genes.
The model file names no subsystems; reactions are grouped by the subsystem or pathway that their identifiers have in BiGG, VMH, KEGG or MetaCyc, so a group may be only a fragment of its pathway.

- ATP + 2do5hmc5dp → ADP + 2do5hmc5tp in the cytosol. ATP 2 deoxy 5 hydroxymethylcytidine 5 diphosphate phosphotransferase (EC 2.7.4.6), encoded by Lelliottia_amnigena_S10_bc10__testmultiplegenomes.RAST.CDS.1367 or Lelliottia_amnigena_S10_bc10__testmultiplegenomes.RAST.CDS.1368.
- H2O + UDP → 2 H+ + Phosphate + UMP in the cytosol. UDP phosphohydrolase (EC 3.6.1.5, 3.6.1.6), encoded by Lelliottia_amnigena_S10_bc10__testmultiplegenomes.RAST.CDS.3001.
- ATP + H+ + UMP ⇌ ADP + UDP in the cytosol. ATP UMP phosphotransferase (EC 2.7.4.14, 2.7.4.22, 2.7.4.4), encoded by Lelliottia_amnigena_S10_bc10__testmultiplegenomes.RAST.CDS.3711.
- H2O + UMP → Phosphate + Uridine in the cytosol. Uridine 5 monophosphate phosphohydrolase (EC 3.1.3.5), encoded by (Lelliottia_amnigena_S10_bc10__testmultiplegenomes.RAST.CDS.2652 or Lelliottia_amnigena_S10_bc10__testmultiplegenomes.RAST.CDS.1340 or Lelliottia_amnigena_S10_bc10__testmultiplegenomes.RAST.CDS.1703 or Lelliottia_amnigena_S10_bc10__testmultiplegenomes.RAST.CDS.2651) or (Lelliottia_amnigena_S10_bc10__testmultiplegenomes.RAST.CDS.4460 or Lelliottia_amnigena_S10_bc10__testmultiplegenomes.RAST.CDS.4459 or Lelliottia_amnigena_S10_bc10__testmultiplegenomes.RAST.CDS.3973) or Lelliottia_amnigena_S10_bc10__testmultiplegenomes.RAST.CDS.1703.
- ATP + Uridine → H+ + ADP + UMP in the cytosol. ATP uridine 5 phosphotransferase (EC 2.7.1.48), encoded by Lelliottia_amnigena_S10_bc10__testmultiplegenomes.RAST.CDS.936.
- ITP + Uridine ⇌ H+ + UMP + IDP in the cytosol. ITP uridine 5 phosphotransferase (EC 2.7.1.48), encoded by Lelliottia_amnigena_S10_bc10__testmultiplegenomes.RAST.CDS.936.
- Cytidine + ITP ⇌ H+ + CMP + IDP in the cytosol. ITP cytidine 5 phosphotransferase (EC 2.7.1.48), encoded by Lelliottia_amnigena_S10_bc10__testmultiplegenomes.RAST.CDS.936.
- Uridine + DATP ⇌ H+ + UMP + DADP in the cytosol. dATP uridine 5 phosphotransferase (EC 2.7.1.48), encoded by Lelliottia_amnigena_S10_bc10__testmultiplegenomes.RAST.CDS.936.
- Cytidine + DATP ⇌ H+ + CMP + DADP in the cytosol. dATP cytidine 5 phosphotransferase (EC 2.7.1.48), encoded by Lelliottia_amnigena_S10_bc10__testmultiplegenomes.RAST.CDS.936.
- Uridine + DGTP ⇌ H+ + UMP + DGDP in the cytosol. dGTP uridine 5 phosphotransferase (EC 2.7.1.48), encoded by Lelliottia_amnigena_S10_bc10__testmultiplegenomes.RAST.CDS.936.
- Cytidine + DGTP ⇌ H+ + CMP + DGDP in the cytosol. dGTP cytidine 5 phosphotransferase (EC 2.7.1.48), encoded by Lelliottia_amnigena_S10_bc10__testmultiplegenomes.RAST.CDS.936.
- Uridine + DCTP ⇌ H+ + UMP + DCDP in the cytosol. dCTP uridine 5 phosphotransferase (EC 2.7.1.48), encoded by Lelliottia_amnigena_S10_bc10__testmultiplegenomes.RAST.CDS.936.
- ATP + H+ + DCMP ⇌ ADP + DCDP in the cytosol. ATP dCMP phosphotransferase (EC 2.7.4.14, 2.7.4.25), encoded by Lelliottia_amnigena_S10_bc10__testmultiplegenomes.RAST.CDS.4496.
- ATP + DCDP ⇌ ADP + DCTP in the cytosol. ATP dCDP phosphotransferase (EC 2.7.4.6), encoded by Lelliottia_amnigena_S10_bc10__testmultiplegenomes.RAST.CDS.1367 or Lelliottia_amnigena_S10_bc10__testmultiplegenomes.RAST.CDS.1368.
- H2O + H+ + DCTP → Ammonium + DUTP in the cytosol. dCTP aminohydrolase (EC 3.5.4.13), encoded by Lelliottia_amnigena_S10_bc10__testmultiplegenomes.RAST.CDS.935.
- H2O + DUTP → 2 H+ + Diphosphate + DUMP in the cytosol. dUTP nucleotidohydrolase (EC 3.6.1.19, 3.6.1.23), encoded by Lelliottia_amnigena_S10_bc10__testmultiplegenomes.RAST.CDS.2976.
- ATP + H+ + DUMP ⇌ ADP + DUDP in the cytosol. ATP dUMP phosphotransferase (EC 2.7.4.4, 2.7.4.9), encoded by Lelliottia_amnigena_S10_bc10__testmultiplegenomes.RAST.CDS.4722.
- ATP + DUDP ⇌ ADP + DUTP in the cytosol. ATP dUDP phosphotransferase (EC 2.7.4.6), encoded by Lelliottia_amnigena_S10_bc10__testmultiplegenomes.RAST.CDS.1367 or Lelliottia_amnigena_S10_bc10__testmultiplegenomes.RAST.CDS.1368.
- Uridine + DUTP ⇌ H+ + UMP + DUDP in the cytosol. dUTP uridine 5 phosphotransferase (EC 2.7.1.48), encoded by Lelliottia_amnigena_S10_bc10__testmultiplegenomes.RAST.CDS.936.
- Cytidine + DUTP ⇌ H+ + CMP + DUDP in the cytosol. dUTP cytidine 5 phosphotransferase (EC 2.7.1.48), encoded by Lelliottia_amnigena_S10_bc10__testmultiplegenomes.RAST.CDS.936.
- 5,10-Methylenetetrahydrofolate + DUMP → 7,8-Dihydrofolate + DTMP in the cytosol. 5 10 Methylenetetrahydrofolate dUMP C methyltransferase (EC 2.1.1.45), encoded by Lelliottia_amnigena_S10_bc10__testmultiplegenomes.RAST.CDS.1774.
- H2O + DTMP → Phosphate + Thymidine in the cytosol. Thymidylate 5 phosphohydrolase (EC 3.1.3.35, 3.1.3.5), encoded by (Lelliottia_amnigena_S10_bc10__testmultiplegenomes.RAST.CDS.2652 or Lelliottia_amnigena_S10_bc10__testmultiplegenomes.RAST.CDS.1703 or Lelliottia_amnigena_S10_bc10__testmultiplegenomes.RAST.CDS.1340 or Lelliottia_amnigena_S10_bc10__testmultiplegenomes.RAST.CDS.2651) or (Lelliottia_amnigena_S10_bc10__testmultiplegenomes.RAST.CDS.4460 or Lelliottia_amnigena_S10_bc10__testmultiplegenomes.RAST.CDS.3973 or Lelliottia_amnigena_S10_bc10__testmultiplegenomes.RAST.CDS.4459) or Lelliottia_amnigena_S10_bc10__testmultiplegenomes.RAST.CDS.1703.
- ATP + Thymidine → H+ + ADP + DTMP in the cytosol. ATP thymidine 5 phosphotransferase (EC 2.7.1.21), encoded by Lelliottia_amnigena_S10_bc10__testmultiplegenomes.RAST.CDS.407.
- ATP + H+ + DTMP ⇌ ADP + DTDP in the cytosol. ATP dTMP phosphotransferase (EC 2.7.4.12, 2.7.4.13, 2.7.4.9), encoded by Lelliottia_amnigena_S10_bc10__testmultiplegenomes.RAST.CDS.4722.
- ATP + DTDP ⇌ ADP + DTTP in the cytosol. ATP dTDP phosphotransferase (EC 2.7.4.6), encoded by Lelliottia_amnigena_S10_bc10__testmultiplegenomes.RAST.CDS.1367 or Lelliottia_amnigena_S10_bc10__testmultiplegenomes.RAST.CDS.1368.
- Cytidine + DTTP → H+ + CMP + DTDP in the cytosol. dTTP cytidine 5 phosphotransferase (EC 2.7.1.48), encoded by Lelliottia_amnigena_S10_bc10__testmultiplegenomes.RAST.CDS.936.
- Uridine + DTTP → H+ + UMP + DTDP in the cytosol. dTTP uridine 5 phosphotransferase (EC 2.7.1.48), encoded by Lelliottia_amnigena_S10_bc10__testmultiplegenomes.RAST.CDS.936.
- Phosphate + Thymidine ⇌ Thymine + 2-Deoxy-D-ribose 1-phosphate in the cytosol. thymidine phosphate deoxy alpha D ribosyltransferase (EC 2.4.2.2, 2.4.2.4), encoded by Lelliottia_amnigena_S10_bc10__testmultiplegenomes.RAST.CDS.3507 or Lelliottia_amnigena_S10_bc10__testmultiplegenomes.RAST.CDS.3508.
- Phosphate + Deoxyuridine ⇌ Uracil + 2-Deoxy-D-ribose 1-phosphate in the cytosol. deoxyuridine orthophosphate 2 deoxy D ribosyltransferase (EC 2.4.2.1, 2.4.2.23, 2.4.2.3), encoded by Lelliottia_amnigena_S10_bc10__testmultiplegenomes.RAST.CDS.3511 or Lelliottia_amnigena_S10_bc10__testmultiplegenomes.RAST.CDS.3510.
- 5-Phospho-alpha-D-ribose 1-diphosphate + Uracil → H+ + Diphosphate + UMP in the cytosol. UMP diphosphate phospho alpha D ribosyltransferase (EC 2.4.2.9), encoded by Lelliottia_amnigena_S10_bc10__testmultiplegenomes.RAST.CDS.1335.
- H2O + Uridine ⇌ Uracil + D-Ribose in the cytosol. Uridine ribohydrolase (EC 3.2.2.3, 3.2.2.8), encoded by Lelliottia_amnigena_S10_bc10__testmultiplegenomes.RAST.CDS.4200.
- H2O + Cytidine ⇌ Cytosine + D-Ribose in the cytosol. Cytidine ribohydrolase (EC 3.2.2.3, 3.2.2.8), encoded by Lelliottia_amnigena_S10_bc10__testmultiplegenomes.RAST.CDS.4200.
- H2O + CMP ⇌ Alpha-D-Ribose 5-phosphate + Cytosine in the cytosol. Cytidine 5 monophosphate phosphoribohydrolase (EC 3.2.2.10), encoded by Lelliottia_amnigena_S10_bc10__testmultiplegenomes.RAST.CDS.1744.
- H2O + H+ + Cytosine → Ammonium + Uracil in the cytosol. Cytosine aminohydrolase (EC 3.5.4.1), encoded by Lelliottia_amnigena_S10_bc10__testmultiplegenomes.RAST.CDS.2378.
- Phosphate + Uridine ⇌ Uracil + Alpha-D-Ribose 1-phosphate in the cytosol. Uridine phosphate alpha D ribosyltransferase (EC 2.4.2.2, 2.4.2.3), encoded by Lelliottia_amnigena_S10_bc10__testmultiplegenomes.RAST.CDS.2596.
- O2 + Uracil + Reduced FMN → FMN + (2Z)-3-(carbamoylamino)prop-2-eneperoxoic acid in the cytosol. uracil FMNH2 oxygen oxidoreductase uracil hydroxylating ring opening (EC 1.14.99.46), encoded by Lelliottia_amnigena_S10_bc10__testmultiplegenomes.RAST.CDS.4622.
- H2O + (2Z)-3-(carbamoylamino)prop-2-eneperoxoic acid ⇌ H+ + cbmt + (2Z)-3-aminoprop-2-eneperoxoic acid in the cytosol. Z 3 ureidoacrylate peracid amidohydrolase (EC 3.5.1.-, 3.5.1.110), encoded by Lelliottia_amnigena_S10_bc10__testmultiplegenomes.RAST.CDS.4621.
- H2O + (2Z)-3-(carbamoylamino)prop-2-enoate ⇌ H+ + cbmt + (2Z)-3-aminoprop-2-enoate in the cytosol. Ureidoacrylate amidohydrolase (EC 3.5.1.110), encoded by Lelliottia_amnigena_S10_bc10__testmultiplegenomes.RAST.CDS.4621.
- H2O + H+ + (2Z)-3-aminoprop-2-enoate → Ammonium + Malonate semialdehyde in the cytosol. R09983 (EC 3.5.1.-), encoded by Lelliottia_amnigena_S10_bc10__testmultiplegenomes.RAST.CDS.4619.
- NADP+ + 3-Hydroxypropanoate ⇌ H+ + NADPH + Malonate semialdehyde in the cytosol. 3 hydroxypropionate NADP plus oxidoreductase (EC 1.1.1.-, 1.1.1.298), encoded by Lelliottia_amnigena_S10_bc10__testmultiplegenomes.RAST.CDS.4618 or Lelliottia_amnigena_S10_bc10__testmultiplegenomes.RAST.CDS.5291.
- H2O + DUMP → Phosphate + Deoxyuridine in the cytosol. 2 Deoxyuridine 5 monophosphate phosphohydrolase (EC 3.1.3.5), encoded by Lelliottia_amnigena_S10_bc10__testmultiplegenomes.RAST.CDS.1703 or Lelliottia_amnigena_S10_bc10__testmultiplegenomes.RAST.CDS.1703 or (Lelliottia_amnigena_S10_bc10__testmultiplegenomes.RAST.CDS.4459 or Lelliottia_amnigena_S10_bc10__testmultiplegenomes.RAST.CDS.3973 or Lelliottia_amnigena_S10_bc10__testmultiplegenomes.RAST.CDS.4460) or (Lelliottia_amnigena_S10_bc10__testmultiplegenomes.RAST.CDS.1340 or Lelliottia_amnigena_S10_bc10__testmultiplegenomes.RAST.CDS.1703 or Lelliottia_amnigena_S10_bc10__testmultiplegenomes.RAST.CDS.2651 or Lelliottia_amnigena_S10_bc10__testmultiplegenomes.RAST.CDS.2652).
- ATP + Deoxyuridine → H+ + ADP + DUMP in the cytosol. ATP deoxyuridine 5 phosphotransferase (EC 2.7.1.21), encoded by Lelliottia_amnigena_S10_bc10__testmultiplegenomes.RAST.CDS.407.
- Cytidine + DCTP ⇌ H+ + CMP + DCDP in the cytosol. dCTP cytidine 5 phosphotransferase (EC 2.7.1.48), encoded by Lelliottia_amnigena_S10_bc10__testmultiplegenomes.RAST.CDS.936.
- UTP + Uridine → H+ + UDP + UMP in the cytosol. UTP uridine 5 phosphotransferase (EC 2.7.1.48), encoded by Lelliottia_amnigena_S10_bc10__testmultiplegenomes.RAST.CDS.936.
- GTP + Uridine → H+ + UMP + GDP in the cytosol. GTP uridine 5 phosphotransferase (EC 2.7.1.48), encoded by Lelliottia_amnigena_S10_bc10__testmultiplegenomes.RAST.CDS.936.
- ATP + UDP ⇌ ADP + UTP in the cytosol. ATP UDP phosphotransferase (EC 2.7.4.6), encoded by Lelliottia_amnigena_S10_bc10__testmultiplegenomes.RAST.CDS.1368 or Lelliottia_amnigena_S10_bc10__testmultiplegenomes.RAST.CDS.1367.
- UTP + Cytidine → H+ + UDP + CMP in the cytosol. UTP cytidine 5 phosphotransferase (EC 2.7.1.48), encoded by Lelliottia_amnigena_S10_bc10__testmultiplegenomes.RAST.CDS.936.
- ATP + Ammonium + UTP → 2 H+ + ADP + Phosphate + CTP in the cytosol. UTP ammonia ligase ADP forming (EC 6.3.4.2), encoded by Lelliottia_amnigena_S10_bc10__testmultiplegenomes.RAST.CDS.1727.
- H2O + CTP → 2 H+ + Diphosphate + CMP in the cytosol. CTP diphosphohydrolase diphosphate forming (EC 3.6.1.-, 3.6.1.65, 3.6.1.8), encoded by Lelliottia_amnigena_S10_bc10__testmultiplegenomes.RAST.CDS.1728.
- H2O + H+ + CTP → Ammonium + UTP in the cytosol. CTP aminohydrolase (EC 3.5.4.13), encoded by Lelliottia_amnigena_S10_bc10__testmultiplegenomes.RAST.CDS.935.
- ATP + H2O + L-Glutamine + UTP → 2 H+ + ADP + Phosphate + L-Glutamate + CTP in the cytosol. UTP L glutamine amido ligase ADP forming (EC 6.3.4.2), encoded by Lelliottia_amnigena_S10_bc10__testmultiplegenomes.RAST.CDS.1727.
- ATP + CDP ⇌ ADP + CTP in the cytosol. ATP CDP phosphotransferase (EC 2.7.4.6), encoded by Lelliottia_amnigena_S10_bc10__testmultiplegenomes.RAST.CDS.1368 or Lelliottia_amnigena_S10_bc10__testmultiplegenomes.RAST.CDS.1367.
- CTP + Reduced thioredoxin → H2O + DCTP + Oxidized thioredoxin in the cytosol. 2 Deoxyuridine 5 triphosphate oxydized thioredoxin 2 oxidoreductase (EC 1.17.4.2), encoded by Lelliottia_amnigena_S10_bc10__testmultiplegenomes.RAST.CDS.3382.
- H+ + NADPH + Oxidized thioredoxin ⇌ NADP+ + Reduced thioredoxin in the cytosol. NADPH oxidized thioredoxin oxidoreductase (EC 1.6.4.5, 1.8.1.9), encoded by Lelliottia_amnigena_S10_bc10__testmultiplegenomes.RAST.CDS.4473 or Lelliottia_amnigena_S10_bc10__testmultiplegenomes.RAST.CDS.4472.
- UTP + Reduced thioredoxin → H2O + DUTP + Oxidized thioredoxin in the cytosol. 2 Deoxyuridine 5 triphosphate oxydized thioredoxin 2 oxidoreductase (EC 1.17.4.2), encoded by Lelliottia_amnigena_S10_bc10__testmultiplegenomes.RAST.CDS.3382.
- UDP + Reduced thioredoxin → H2O + DUDP + Oxidized thioredoxin in the cytosol. 2 Deoxyuridine 5 diphosphate oxidized thioredoxin 2 oxidoreductase (EC 1.17.4.1), encoded by (Lelliottia_amnigena_S10_bc10__testmultiplegenomes.RAST.CDS.1627 and (Lelliottia_amnigena_S10_bc10__testmultiplegenomes.RAST.CDS.1629 or Lelliottia_amnigena_S10_bc10__testmultiplegenomes.RAST.CDS.1628) and Lelliottia_amnigena_S10_bc10__testmultiplegenomes.RAST.CDS.1630) or (Lelliottia_amnigena_S10_bc10__testmultiplegenomes.RAST.CDS.1117 or Lelliottia_amnigena_S10_bc10__testmultiplegenomes.RAST.CDS.1116) or Lelliottia_amnigena_S10_bc10__testmultiplegenomes.RAST.CDS.1115.
- CDP + Reduced thioredoxin → H2O + DCDP + Oxidized thioredoxin in the cytosol. 2 Deoxycytidine diphosphate oxidized thioredoxin 2 oxidoreductase (EC 1.17.4.1), encoded by (Lelliottia_amnigena_S10_bc10__testmultiplegenomes.RAST.CDS.1627 and (Lelliottia_amnigena_S10_bc10__testmultiplegenomes.RAST.CDS.1628 or Lelliottia_amnigena_S10_bc10__testmultiplegenomes.RAST.CDS.1629) and Lelliottia_amnigena_S10_bc10__testmultiplegenomes.RAST.CDS.1630) or (Lelliottia_amnigena_S10_bc10__testmultiplegenomes.RAST.CDS.1116 or Lelliottia_amnigena_S10_bc10__testmultiplegenomes.RAST.CDS.1117) or Lelliottia_amnigena_S10_bc10__testmultiplegenomes.RAST.CDS.1115.
- H2O + UTP → 2 H+ + Diphosphate + UMP in the cytosol. Uridine triphosphate pyrophosphohydrolase (EC 3.6.1.19, 3.6.1.8), encoded by Lelliottia_amnigena_S10_bc10__testmultiplegenomes.RAST.CDS.1728.
- H2O + UDPglucose → 2 H+ + UMP + D-Glucose 1-phosphate in the cytosol. UDP glucose glucophosphohydrolase (EC 3.6.1.45, 3.6.1.8, 3.6.1.9), encoded by Lelliottia_amnigena_S10_bc10__testmultiplegenomes.RAST.CDS.3973.
- H2O + CMP → Phosphate + Cytidine in the cytosol. Cytidine 5 monophosphate phosphohydrolase (EC 3.1.3.5, 3.1.3.91), encoded by (Lelliottia_amnigena_S10_bc10__testmultiplegenomes.RAST.CDS.1340 or Lelliottia_amnigena_S10_bc10__testmultiplegenomes.RAST.CDS.1703 or Lelliottia_amnigena_S10_bc10__testmultiplegenomes.RAST.CDS.2651 or Lelliottia_amnigena_S10_bc10__testmultiplegenomes.RAST.CDS.2652) or (Lelliottia_amnigena_S10_bc10__testmultiplegenomes.RAST.CDS.3973 or Lelliottia_amnigena_S10_bc10__testmultiplegenomes.RAST.CDS.4459 or Lelliottia_amnigena_S10_bc10__testmultiplegenomes.RAST.CDS.4460) or Lelliottia_amnigena_S10_bc10__testmultiplegenomes.RAST.CDS.1703.
- ATP + Cytidine → H+ + ADP + CMP in the cytosol. ATP cytidine 5 phosphotransferase (EC 2.7.1.-, 2.7.1.213, 2.7.1.48), encoded by Lelliottia_amnigena_S10_bc10__testmultiplegenomes.RAST.CDS.936.
- GTP + Cytidine → H+ + GDP + CMP in the cytosol. GTP cytidine 5 phosphotransferase (EC 2.7.1.-, 2.7.1.48), encoded by Lelliottia_amnigena_S10_bc10__testmultiplegenomes.RAST.CDS.936.
- H2O + H+ + Cytidine → Ammonium + Uridine in the cytosol. Cytidine aminohydrolase (EC 3.5.4.5), encoded by Lelliottia_amnigena_S10_bc10__testmultiplegenomes.RAST.CDS.1033.
- ATP + H+ + CMP ⇌ ADP + CDP in the cytosol. ATP CMP phosphotransferase (EC 2.7.4.14, 2.7.4.25), encoded by Lelliottia_amnigena_S10_bc10__testmultiplegenomes.RAST.CDS.4496.
- H2O + CDP → 2 H+ + Phosphate + CMP in the cytosol. CDP phosphohydrolase (EC 3.6.1.5, 3.6.1.6), encoded by Lelliottia_amnigena_S10_bc10__testmultiplegenomes.RAST.CDS.3001.
- 2 ATP + H2O + L-Glutamine + Bicarbonate → 2 H+ + 2 ADP + Phosphate + L-Glutamate + Carbamoyl phosphate in the cytosol. hydrogen carbonate L glutamine amido ligase ADP forming carbamate phosphorylating (EC 6.3.5.5), encoded by Lelliottia_amnigena_S10_bc10__testmultiplegenomes.RAST.CDS.3576 and Lelliottia_amnigena_S10_bc10__testmultiplegenomes.RAST.CDS.3577.
- Carbamoyl phosphate + L-Aspartate → H+ + Phosphate + N-Carbamoyl-L-aspartate in the cytosol. carbamoyl phosphate L aspartate carbamoyltransferase (EC 2.1.3.2), encoded by Lelliottia_amnigena_S10_bc10__testmultiplegenomes.RAST.CDS.3393 or Lelliottia_amnigena_S10_bc10__testmultiplegenomes.RAST.CDS.3392.
- H2O + dhor_S ⇌ H+ + N-Carbamoyl-L-aspartate in the cytosol. S dihydroorotate amidohydrolase (EC 3.5.2.3), encoded by Lelliottia_amnigena_S10_bc10__testmultiplegenomes.RAST.CDS.4680.
- H2O + H+ + 5mtc → Ammonium + Thymine in the cytosol. 5 Methylcytosine aminohydrolase (EC 3.5.4.1), encoded by Lelliottia_amnigena_S10_bc10__testmultiplegenomes.RAST.CDS.2378.
- H2O + DCMP → Phosphate + Deoxycytidine in the cytosol. 2 Deoxycytidine 5 monophosphate phosphohydrolase (EC 3.1.3.-, 3.1.3.5), encoded by Lelliottia_amnigena_S10_bc10__testmultiplegenomes.RAST.CDS.1703 or (Lelliottia_amnigena_S10_bc10__testmultiplegenomes.RAST.CDS.4459 or Lelliottia_amnigena_S10_bc10__testmultiplegenomes.RAST.CDS.3973 or Lelliottia_amnigena_S10_bc10__testmultiplegenomes.RAST.CDS.4460) or (Lelliottia_amnigena_S10_bc10__testmultiplegenomes.RAST.CDS.1703 or Lelliottia_amnigena_S10_bc10__testmultiplegenomes.RAST.CDS.2651 or Lelliottia_amnigena_S10_bc10__testmultiplegenomes.RAST.CDS.1340 or Lelliottia_amnigena_S10_bc10__testmultiplegenomes.RAST.CDS.2652).
- H2O + H+ + Deoxycytidine → Ammonium + Deoxyuridine in the cytosol. Deoxycytidine aminohydrolase (EC 3.5.4.14, 3.5.4.5), encoded by Lelliottia_amnigena_S10_bc10__testmultiplegenomes.RAST.CDS.1033.
- 5-Phospho-alpha-D-ribose 1-diphosphate + Orotate → H+ + Diphosphate + Orotidine 5'-phosphate in the cytosol. Orotidine 5 phosphate diphosphate phospho alpha D ribosyl transferase (EC 2.4.2.10), encoded by Lelliottia_amnigena_S10_bc10__testmultiplegenomes.RAST.CDS.2974.
- H+ + Orotidine 5'-phosphate → CO2 + UMP in the cytosol. orotidine 5 phosphate carboxy lyase UMP forming (EC 4.1.1.23), encoded by Lelliottia_amnigena_S10_bc10__testmultiplegenomes.RAST.CDS.274.
- H2O + 2',3'-Cyclic UMP → H+ + 3 UMP in the cytosol. 2 3 Cyclic UMP 3 nucleotidohydrolase (EC 3.1.4.16), encoded by Lelliottia_amnigena_S10_bc10__testmultiplegenomes.RAST.CDS.3326 or Lelliottia_amnigena_S10_bc10__testmultiplegenomes.RAST.CDS.3327 or Lelliottia_amnigena_S10_bc10__testmultiplegenomes.RAST.CDS.3325.
- H2O + 2',3'-Cyclic CMP → H+ + 3 CMP in the cytosol. 2 3 Cyclic CMP 3 nucleotidohydrolase (EC 3.1.4.16), encoded by Lelliottia_amnigena_S10_bc10__testmultiplegenomes.RAST.CDS.3325 or Lelliottia_amnigena_S10_bc10__testmultiplegenomes.RAST.CDS.3327 or Lelliottia_amnigena_S10_bc10__testmultiplegenomes.RAST.CDS.3326.

Genes: Lelliottia_amnigena_S10_bc10__testmultiplegenomes.RAST.CDS.1367, Lelliottia_amnigena_S10_bc10__testmultiplegenomes.RAST.CDS.1368, Lelliottia_amnigena_S10_bc10__testmultiplegenomes.RAST.CDS.3001, Lelliottia_amnigena_S10_bc10__testmultiplegenomes.RAST.CDS.3711, Lelliottia_amnigena_S10_bc10__testmultiplegenomes.RAST.CDS.3973, Lelliottia_amnigena_S10_bc10__testmultiplegenomes.RAST.CDS.1744, Lelliottia_amnigena_S10_bc10__testmultiplegenomes.RAST.CDS.1340, Lelliottia_amnigena_S10_bc10__testmultiplegenomes.RAST.CDS.1703, Lelliottia_amnigena_S10_bc10__testmultiplegenomes.RAST.CDS.2651, Lelliottia_amnigena_S10_bc10__testmultiplegenomes.RAST.CDS.2652, Lelliottia_amnigena_S10_bc10__testmultiplegenomes.RAST.CDS.4459, Lelliottia_amnigena_S10_bc10__testmultiplegenomes.RAST.CDS.4460, Lelliottia_amnigena_S10_bc10__testmultiplegenomes.RAST.CDS.4496, Lelliottia_amnigena_S10_bc10__testmultiplegenomes.RAST.CDS.936, Lelliottia_amnigena_S10_bc10__testmultiplegenomes.RAST.CDS.1728, Lelliottia_amnigena_S10_bc10__testmultiplegenomes.RAST.CDS.935, Lelliottia_amnigena_S10_bc10__testmultiplegenomes.RAST.CDS.1727, Lelliottia_amnigena_S10_bc10__testmultiplegenomes.RAST.CDS.3576, Lelliottia_amnigena_S10_bc10__testmultiplegenomes.RAST.CDS.3577, Lelliottia_amnigena_S10_bc10__testmultiplegenomes.RAST.CDS.274, Lelliottia_amnigena_S10_bc10__testmultiplegenomes.RAST.CDS.1335, Lelliottia_amnigena_S10_bc10__testmultiplegenomes.RAST.CDS.2378, Lelliottia_amnigena_S10_bc10__testmultiplegenomes.RAST.CDS.4200, Lelliottia_amnigena_S10_bc10__testmultiplegenomes.RAST.CDS.3393, Lelliottia_amnigena_S10_bc10__testmultiplegenomes.RAST.CDS.3392, Lelliottia_amnigena_S10_bc10__testmultiplegenomes.RAST.CDS.407, Lelliottia_amnigena_S10_bc10__testmultiplegenomes.RAST.CDS.3507, Lelliottia_amnigena_S10_bc10__testmultiplegenomes.RAST.CDS.3508, Lelliottia_amnigena_S10_bc10__testmultiplegenomes.RAST.CDS.2974, Lelliottia_amnigena_S10_bc10__testmultiplegenomes.RAST.CDS.2596, Lelliottia_amnigena_S10_bc10__testmultiplegenomes.RAST.CDS.1033, Lelliottia_amnigena_S10_bc10__testmultiplegenomes.RAST.CDS.4680, Lelliottia_amnigena_S10_bc10__testmultiplegenomes.RAST.CDS.4722, Lelliottia_amnigena_S10_bc10__testmultiplegenomes.RAST.CDS.2976, Lelliottia_amnigena_S10_bc10__testmultiplegenomes.RAST.CDS.1774, Lelliottia_amnigena_S10_bc10__testmultiplegenomes.RAST.CDS.3511, Lelliottia_amnigena_S10_bc10__testmultiplegenomes.RAST.CDS.3510, Lelliottia_amnigena_S10_bc10__testmultiplegenomes.RAST.CDS.3326, Lelliottia_amnigena_S10_bc10__testmultiplegenomes.RAST.CDS.3327, Lelliottia_amnigena_S10_bc10__testmultiplegenomes.RAST.CDS.3325, Lelliottia_amnigena_S10_bc10__testmultiplegenomes.RAST.CDS.3382, Lelliottia_amnigena_S10_bc10__testmultiplegenomes.RAST.CDS.4473, Lelliottia_amnigena_S10_bc10__testmultiplegenomes.RAST.CDS.4472, Lelliottia_amnigena_S10_bc10__testmultiplegenomes.RAST.CDS.1627, Lelliottia_amnigena_S10_bc10__testmultiplegenomes.RAST.CDS.1629, Lelliottia_amnigena_S10_bc10__testmultiplegenomes.RAST.CDS.1628, Lelliottia_amnigena_S10_bc10__testmultiplegenomes.RAST.CDS.1630, Lelliottia_amnigena_S10_bc10__testmultiplegenomes.RAST.CDS.1117, Lelliottia_amnigena_S10_bc10__testmultiplegenomes.RAST.CDS.1116, Lelliottia_amnigena_S10_bc10__testmultiplegenomes.RAST.CDS.1115, Lelliottia_amnigena_S10_bc10__testmultiplegenomes.RAST.CDS.4618, Lelliottia_amnigena_S10_bc10__testmultiplegenomes.RAST.CDS.5291, Lelliottia_amnigena_S10_bc10__testmultiplegenomes.RAST.CDS.4622, Lelliottia_amnigena_S10_bc10__testmultiplegenomes.RAST.CDS.4621, Lelliottia_amnigena_S10_bc10__testmultiplegenomes.RAST.CDS.4619